A KEGG organism pathway
Organism: Tsuneonella flava (Prokaryotes > Bacteria > Alphaproteobacteria > Tsuneonella)
Genes are placed on KEGG's reference pathway by orthology. The organism may not use every step.

[Reaction sequence 1 (genes listed for only part of it)]
(1) Geranylgeranyl diphosphate => Prephytoene diphosphate. 2 Geranylgeranyl diphosphate <=> Diphosphate + Prephytoene diphosphate (R02065, EC 2.5.1.32). Catalysed by 15-cis-phytoene synthase: IDJ81_14395.
(2) Prephytoene diphosphate => 15-cis-Phytoene. Prephytoene diphosphate <=> Diphosphate + 15-cis-Phytoene (R04218, EC 2.5.1.32). Catalysed by 15-cis-phytoene synthase: IDJ81_14395.
(3) 15-cis-Phytoene => 15,9'-dicis-Phytofluene. Reaction R09653. No gene is listed for this step.
(4) 15,9'-dicis-Phytofluene => 9,15,9'-tricis-zeta-Carotene. Reaction R09654. No gene is listed for this step.
(5) 9,15,9'-tricis-zeta-Carotene => 9,9'-dicis-zeta-Carotene. Reaction R09655. No gene is listed for this step.
(6) 9,9'-dicis-zeta-Carotene => 7,9,9'-tricis-Neurosporene. Reaction R09656. No gene is listed for this step.
(7) 7,9,9'-tricis-Neurosporene => 7,9,7',9'-tetracis-Lycopene. Reaction R09658. No gene is listed for this step.
(8) 7,9,7',9'-tetracis-Lycopene => Lycopene. Reaction R07512. No gene is listed for this step.
(9) From the product of step 2: 15-cis-Phytoene => all-trans-Phytofluene. 15-cis-Phytoene + Acceptor <=> all-trans-Phytofluene + Reduced acceptor (R09692, EC 1.3.99.28, 1.3.99.29, 1.3.99.31). Catalysed by phytoene desaturase: IDJ81_14385.
(10) all-trans-Phytofluene => all-trans-zeta-Carotene. all-trans-Phytofluene + Acceptor <=> all-trans-zeta-Carotene + Reduced acceptor (R04787, EC 1.3.99.28, 1.3.99.29, 1.3.99.31). Catalysed by phytoene desaturase: IDJ81_14385.
(11) all-trans-zeta-Carotene => all-trans-Neurosporene. all-trans-zeta-Carotene + Reduced acceptor + Oxygen <=> all-trans-Neurosporene + 2 H2O + Acceptor (R04798, EC 1.3.99.26, 1.3.99.28, 1.3.99.31). Catalysed by phytoene desaturase: IDJ81_14385.
(12) all-trans-Neurosporene => Lycopene. all-trans-Neurosporene + Reduced acceptor + Oxygen <=> Lycopene + Acceptor + 2 H2O (R04800, EC 1.3.99.26, 1.3.99.31). Catalysed by phytoene desaturase: IDJ81_14385.

[Reaction sequence 2]
(1) Lycopene <=> gamma-Carotene (R05341, EC 5.5.1.19). Catalysed by lycopene beta-cyclase: crtY (IDJ81_14380).
(2) gamma-Carotene <=> beta-Carotene (R03824, EC 5.5.1.19). Catalysed by lycopene beta-cyclase: crtY.
(3) beta-Carotene => beta-Cryptoxanthin. beta-Carotene + 2 Reduced ferredoxin + H+ + Oxygen <=> beta-Cryptoxanthin + 2 Oxidized ferredoxin + H2O (R07558, EC 1.14.15.24). Catalysed by beta-carotene 3-hydroxylase: IDJ81_04550.
(4) beta-Cryptoxanthin => Zeaxanthin. beta-Cryptoxanthin + 2 Reduced ferredoxin + H+ + Oxygen <=> Zeaxanthin + 2 Oxidized ferredoxin + H2O (R07559, EC 1.14.15.24). Catalysed by beta-carotene 3-hydroxylase: IDJ81_04550.

[Reaction sequence 3 (genes listed for only part of it)]
(1) Lycopene => delta-Carotene. Reaction R06963. No gene is listed for this step.
(2) delta-Carotene <=> alpha-Carotene (R06962, EC 5.5.1.19). Catalysed by lycopene beta-cyclase: crtY.
(3) alpha-Carotene => Zeinoxanthin. alpha-Carotene + 2 Reduced ferredoxin + H+ + Oxygen <=> Zeinoxanthin + 2 Oxidized ferredoxin + H2O (R07530, EC 1.14.15.24). Catalysed by beta-carotene 3-hydroxylase: IDJ81_04550.
(4) Zeinoxanthin => Lutein. Reaction R07531. No gene is listed for this step.

[Further reactions]
- Canthaxanthin => Phoenicoxanthin. Canthaxanthin + 2 Reduced ferredoxin + H+ + Oxygen <=> Phoenicoxanthin + 2 Oxidized ferredoxin + H2O (R07568, EC 1.14.15.24). Catalysed by beta-carotene 3-hydroxylase: IDJ81_04550.
- Phoenicoxanthin => Astaxanthin. Phoenicoxanthin + 2 Reduced ferredoxin + H+ + Oxygen <=> Astaxanthin + 2 Oxidized ferredoxin + H2O (R07572, EC 1.14.15.24). Catalysed by beta-carotene 3-hydroxylase: IDJ81_04550.
- Prephytoene diphosphate => 15-cis-Phytoene. Prephytoene diphosphate <=> all-trans-Phytoene + Diphosphate (R07270, EC 2.5.1.32). Catalysed by 15-cis-phytoene synthase: IDJ81_14395.
- all-trans-Neurosporene <=> beta-Zeacarotene (R04801, EC 5.5.1.19). Catalysed by lycopene beta-cyclase: crtY.
- beta-Zeacarotene <=> 7,8-Dihydro-beta-carotene (R07856, EC 5.5.1.19). Catalysed by lycopene beta-cyclase: crtY.
- alpha-Cryptoxanthin => Lutein. alpha-Cryptoxanthin + 2 Reduced ferredoxin + H+ + Oxygen <=> Lutein + 2 Oxidized ferredoxin + H2O (R07851, EC 1.14.15.24). Catalysed by beta-carotene 3-hydroxylase: IDJ81_04550.
- Echinenone => 3'-Hydroxyechinenone. Echinenone + 2 Reduced ferredoxin + H+ + Oxygen <=> 3'-Hydroxyechinenone + 2 Oxidized ferredoxin + H2O (R07561, EC 1.14.15.24). Catalysed by beta-carotene 3-hydroxylase: IDJ81_04550.
- 3'-Hydroxyechinenone => Adonixanthin. 3'-Hydroxyechinenone + 2 Reduced ferredoxin + H+ + Oxygen <=> Adonixanthin + 2 Oxidized ferredoxin + H2O (R07569, EC 1.14.15.24). Catalysed by beta-carotene 3-hydroxylase: IDJ81_04550.
- Echinenone => 3-Hydroxyechinenone. Echinenone + 2 Reduced ferredoxin + H+ + Oxygen <=> 3-Hydroxyechinenone + 2 Oxidized ferredoxin + H2O (R07562, EC 1.14.15.24). Catalysed by beta-carotene 3-hydroxylase: IDJ81_04550.
- 3-Hydroxyechinenone => Adonixanthin. 3-Hydroxyechinenone + 2 Reduced ferredoxin + H+ + Oxygen <=> Adonixanthin + 2 Oxidized ferredoxin + H2O (R07570, EC 1.14.15.24). Catalysed by beta-carotene 3-hydroxylase: IDJ81_04550.

Name of this pathway: Carotenoid biosynthesis - Tsuneonella flava
KEGG pathway tfv00906
Class: Metabolism > Metabolism of terpenoids and polyketides

[Modules complete in this genome]
- Lycopene biosynthesis, geranylgeranyl-PP => lycopene (M00097)
- Zeaxanthin biosynthesis, lycopene => beta-carotene => zeaxanthin (M01045)
